MapMan bin: Cell cycle organisation > organelle division > plastid division > peptidoglycan system > UDP-N-acetylmuramic acid pentapeptide formation > D-alanine:D-alanine ligase (DDL)
Species: Chara braunii
Database: MapMan bin assignment (PLAZA 5.0)
Identifier: 13.6.1.8.2.5
Parent bin: Cell cycle organisation > organelle division > plastid division > peptidoglycan system > UDP-N-acetylmuramic acid pentapeptide formation

Genes assigned to this bin (1):
- CBR_g38233
